Organism: Mucilaginibacter ginsenosidivorax. Proteins placed by automatic annotation (unreviewed entries).

Sub-pathway: L-alanine and anthranilate from L-kynurenine
Step 1 of 1: kynureninase (EC 3.7.1.3). Genes: kynU (FSB76_30760, A0A5B8W877)
  L-kynurenine + H2O = anthranilate + L-alanine + H(+) [RHEA:16813]
  3-hydroxy-L-kynurenine + H2O = 3-hydroxyanthranilate + L-alanine + H(+) [RHEA:25143]

Pathway: L-kynurenine degradation (amino-acid degradation) in Mucilaginibacter ginsenosidivorax.
